Organism: Fibrella aestuarina BUZ 2. Proteins placed by automatic annotation (unreviewed entries).

Sub-pathway: D-alanine from L-alanine
Step 1 of 1: alanine racemase (EC 5.1.1.1). Genes: FAES_2947 (I0KA03)
  L-alanine = D-alanine [RHEA:20249]

Pathway: D-alanine biosynthesis (amino-acid biosynthesis) in Fibrella aestuarina BUZ 2.
